# Pentose and glucuronate interconversions - Candidatus Planktophila limnetica
KEGG pathway plim00040
Organism: Candidatus Planktophila limnetica (Prokaryotes > Bacteria > Actinomycetota > Planktophila)
Genes are placed on KEGG's reference pathway by orthology. The organism may not use every step.
Class: Metabolism > Carbohydrate metabolism

[Reactions]
  UDP-glucose <=> UDP-glucuronate. UDP-glucose + H2O + 2 NAD+ <=> UDP-glucuronate + 2 NADH + 2 H+ (R00286, EC 1.1.1.22). Catalysed by UDPglucose 6-dehydrogenase: PHILAsVB114_01675.
  D-Xylulose <=> D-Xylulose 5-phosphate. ATP + D-Xylulose <=> ADP + D-Xylulose 5-phosphate (R01639, EC 2.7.1.17). Catalysed by xylulokinase: PHILAsVB114_00180, PHILAsVB114_04285.
  D-Xylose <=> D-Xylulose (R01432, EC 5.3.1.5). Catalysed by xylose isomerase: PHILAsVB114_05860.
  D-Ribulose 5-phosphate <=> D-Xylulose 5-phosphate (R01529, EC 5.1.3.1). Catalysed by ribulose-phosphate 3-epimerase: PHILAsVB114_03370.
